Organism: Solanum lycopersicum
Source: MapMan bin assignment (PLAZA 5.0)

Genes assigned to this bin (2):
- Solyc04g077190.4
- LOC101253570 (endo-1,4-beta-xylanase 1-like)

MapMan bin: Cell wall organisation > hemicellulose > xylan > modification and degradation > endo-beta-1,4-xylanase
Identifier: 21.2.2.2.4
Parent bin: Cell wall organisation > hemicellulose > xylan > modification and degradation
